Organism: Avicennia marina
Source: MapMan bin assignment (PLAZA 5.0)

NCRP (non-cysteine-rich-peptide) category (56):
MSTRG.15848, MSTRG.21203, MSTRG.840, MSTRG.25106, MSTRG.8408, MSTRG.6825, MSTRG.4358, MSTRG.18385, MSTRG.11759, MSTRG.7362, MSTRG.25005, MSTRG.24321, MSTRG.27127, MSTRG.8751, MSTRG.24409, MSTRG.1030, MSTRG.25857, MSTRG.19683, MSTRG.8831, MSTRG.2081, MSTRG.12898, MSTRG.27272, MSTRG.12494, MSTRG.22193, MSTRG.17729,
MSTRG.14714, MSTRG.18036, MSTRG.15127, MSTRG.12502, MSTRG.2159, MSTRG.6086, MSTRG.2078, MSTRG.25454, MSTRG.11479, MSTRG.2893, MSTRG.16377, MSTRG.1226, MSTRG.16043, MSTRG.13598, MSTRG.3494, MSTRG.27204, MSTRG.7017, MSTRG.15810, MSTRG.9821, MSTRG.7430, MSTRG.11473, MSTRG.22111, MSTRG.21061, MSTRG.1534, MSTRG.22227,
MSTRG.25326, MSTRG.21437, MSTRG.24407, MSTRG.21427, MSTRG.13233, MSTRG.2369

CRP (cysteine-rich-peptide) category (68):
MSTRG.3770, MSTRG.21168, MSTRG.2987, MSTRG.25990, MSTRG.25050, MSTRG.2574, MSTRG.18168, MSTRG.20538, MSTRG.25439, MSTRG.18091, MSTRG.21357, MSTRG.624, MSTRG.20995, MSTRG.27981, MSTRG.2874, MSTRG.20420, MSTRG.11341, MSTRG.18810, MSTRG.5409, MSTRG.14058, MSTRG.4707, MSTRG.17415, MSTRG.9161, MSTRG.4127, MSTRG.14353,
MSTRG.21698, MSTRG.23710, MSTRG.14376, MSTRG.24340, MSTRG.15831, MSTRG.20031, MSTRG.18934, MSTRG.9793, MSTRG.3449, MSTRG.22446, MSTRG.7038, MSTRG.7037, MSTRG.3492, MSTRG.24245, MSTRG.11136, MSTRG.9427, MSTRG.12756, MSTRG.8714, MSTRG.12408, MSTRG.7870, MSTRG.12626, MSTRG.8795, MSTRG.22134, MSTRG.3239, MSTRG.25438,
MSTRG.14351, MSTRG.1194, MSTRG.5110, MSTRG.4060, MSTRG.16295, MSTRG.14520, MSTRG.18542, MSTRG.2989, MSTRG.20547, MSTRG.12900, MSTRG.7541, MSTRG.5485, MSTRG.24361, MSTRG.6767, MSTRG.3448, MSTRG.11513, MSTRG.23937, MSTRG.6803

MapMan bin: Phytohormone action > signalling peptides
Identifier: 11.10
Parent bin: Phytohormone action
Child terms with annotated genes: Phytohormone action > signalling peptides > NCRP (non-cysteine-rich-peptide) category (56); Phytohormone action > signalling peptides > CRP (cysteine-rich-peptide) category (68)
